MapMan bin: Cellular respiration > tricarboxylic acid cycle > succinate dehydrogenase complex > components > component SDH5
Species: Coffea canephora
Database: MapMan bin assignment (PLAZA 5.0)
Identifier: 2.3.6.1.5
Parent bin: Cellular respiration > tricarboxylic acid cycle > succinate dehydrogenase complex > components

Genes assigned to this bin (1):
- Cc10_g04350
